A KEGG organism pathway
Organism: Musa acuminata (dessert banana) (Eukaryotes > Plants > Monocots > Banana family)
Derived from the reference map by orthology, which does not show that the pathway is active here.

Reaction sequence 1:
1) Pimeloyl-[acyl-carrier protein] => 8-Amino-7-oxononanoate. Pimeloyl-[acyl-carrier protein] + L-Alanine <=> 8-Amino-7-oxononanoate + Acyl-carrier protein + CO2 (R10124, EC 2.3.1.47). Catalysed by 8-amino-7-oxononanoate synthase: 103990417.
2) New starting compound: Pimeloyl-CoA => 8-Amino-7-oxononanoate. Pimeloyl-CoA + L-Alanine <=> 8-Amino-7-oxononanoate + CoA + CO2 (R03210, EC 2.3.1.47). Catalysed by 8-amino-7-oxononanoate synthase: 103990417.
3) 8-Amino-7-oxononanoate => 7,8-Diaminononanoate. S-Adenosyl-L-methionine + 8-Amino-7-oxononanoate <=> S-Adenosyl-4-methylthio-2-oxobutanoate + 7,8-Diaminononanoate (R03231, EC 2.6.1.62). Catalysed by bifunctional dethiobiotin synthetase / spermidine---8-amino-7-oxononanoate transaminase: 103970687.
4) 7,8-Diaminononanoate => Dethiobiotin. ATP + 7,8-Diaminononanoate + CO2 <=> ADP + Orthophosphate + Dethiobiotin (R03182, EC 6.3.3.3). Catalysed by bifunctional dethiobiotin synthetase / spermidine---8-amino-7-oxononanoate transaminase: 103970687.
5) Dethiobiotin => Biotin. Dethiobiotin + Sulfur donor + 2 S-Adenosyl-L-methionine + 2 e- + 2 H+ <=> Biotin + 2 L-Methionine + 2 5'-Deoxyadenosine (R01078, EC 2.8.1.6). Catalysed by biotin synthase: 103970738.

Reaction sequence 2 (genes listed for only part of it):
1) Malonyl-[acyl-carrier protein] => Malonyl-[acp] methyl ester. Reaction R09543. No gene is listed for this step.
2) Malonyl-[acp] methyl ester => 3-Ketoglutaryl-[acp] methyl ester. Malonyl-[acp] methyl ester + Malonyl-[acyl-carrier protein] <=> 3-Ketoglutaryl-[acp] methyl ester + CO2 + Acyl-carrier protein (R10115, EC 2.3.1.179). Catalysed by 3-oxoacyl-[acyl-carrier-protein] synthase II: 103977439, 103977160, 103968502, 103974014, 103985494, 103975111.
3) 3-Ketoglutaryl-[acp] methyl ester => 3-Hydroxyglutaryl-[acp] methyl ester. 3-Ketoglutaryl-[acp] methyl ester + NADPH + H+ <=> 3-Hydroxyglutaryl-[acp] methyl ester + NADP+ (R10116, EC 1.1.1.100). Catalysed by 3-oxoacyl-[acyl-carrier protein] reductase: 103978512, 103990924, 103990353, 103997193, 103993857, 103995106, 103988860, 103988862.
4) 3-Hydroxyglutaryl-[acp] methyl ester => Enoylglutaryl-[acp] methyl ester. 3-Hydroxyglutaryl-[acp] methyl ester <=> Enoylglutaryl-[acp] methyl ester + H2O (R10117, EC 4.2.1.59). Catalysed by 3-hydroxyacyl-[acyl-carrier-protein] dehydratase: 103997424, 103987064.
5) Enoylglutaryl-[acp] methyl ester => Glutaryl-[acp] methyl ester. Enoylglutaryl-[acp] methyl ester + NADPH + H+ <=> Glutaryl-[acp] methyl ester + NADP+ (R10118, EC 1.3.1.10). Catalysed by enoyl-[acyl-carrier protein] reductase I: 103983280, 103993437.
6) Glutaryl-[acp] methyl ester => 3-Ketopimeloyl-[acp] methyl ester. Glutaryl-[acp] methyl ester + Malonyl-[acyl-carrier protein] <=> 3-Ketopimeloyl-[acp] methyl ester + CO2 + Acyl-carrier protein (R10119, EC 2.3.1.179). Catalysed by 3-oxoacyl-[acyl-carrier-protein] synthase II: 103977439, 103977160, 103968502, 103974014, 103985494, 103975111.
7) 3-Ketopimeloyl-[acp] methyl ester => 3-Hydroxypimeloyl-[acp] methyl ester. 3-Ketopimeloyl-[acp] methyl ester + NADPH + H+ <=> 3-Hydroxypimeloyl-[acp] methyl ester + NADP+ (R10120, EC 1.1.1.100). Catalysed by 3-oxoacyl-[acyl-carrier protein] reductase: 103978512, 103990924, 103990353, 103997193, 103993857, 103995106, 103988860, 103988862.
8) 3-Hydroxypimeloyl-[acp] methyl ester => Enoylpimeloyl-[acp] methyl ester. 3-Hydroxypimeloyl-[acp] methyl ester <=> Enoylpimeloyl-[acp] methyl ester + H2O (R10121, EC 4.2.1.59). Catalysed by 3-hydroxyacyl-[acyl-carrier-protein] dehydratase: 103997424, 103987064.
9) Enoylpimeloyl-[acp] methyl ester => Pimeloyl-[acyl-carrier protein] methyl ester. Enoylpimeloyl-[acp] methyl ester + NADPH + H+ <=> Pimeloyl-[acyl-carrier protein] methyl ester + NADP+ (R10122, EC 1.3.1.10). Catalysed by enoyl-[acyl-carrier protein] reductase I: 103983280, 103993437.
10) Pimeloyl-[acyl-carrier protein] methyl ester => Pimeloyl-[acyl-carrier protein]. Reaction R09725. No gene is listed for this step.

Further reactions:
- 8-Amino-7-(carboxyamino)nonanoate => Dethiobiotin. 8-Amino-7-(carboxyamino)nonanoate + ATP <=> Dethiobiotin + ADP + Orthophosphate (R12934, EC 6.3.3.3). Catalysed by bifunctional dethiobiotin synthetase / spermidine---8-amino-7-oxononanoate transaminase: 103970687.
- 8-Amino-7-oxononanoate => 7,8-Diaminononanoate. Spermidine + 8-Amino-7-oxononanoate <=> N-(3-Aminopropyl)-4-aminobutanal + 7,8-Diaminononanoate (R13517, EC 2.6.1.127). Catalysed by bifunctional dethiobiotin synthetase / spermidine---8-amino-7-oxononanoate transaminase: 103970687.
- Biotin => Biotinyl-5'-AMP. ATP + Biotin <=> Diphosphate + Biotinyl-5'-AMP (R01074, EC 6.3.4.10, 6.3.4.11, 6.3.4.15, 6.3.4.9). Catalysed by biotin---protein ligase: 103995618.
- Biotinyl-5'-AMP => Holo-[carboxylase]. Biotinyl-5'-AMP + Apo-[carboxylase] <=> AMP + Holo-[carboxylase] (R05145, EC 6.3.4.10, 6.3.4.11, 6.3.4.15, 6.3.4.9). Catalysed by biotin---protein ligase: 103995618.

This pathway is Biotin metabolism - Musa acuminata (dessert banana).
KEGG pathway mus00780
Class: Metabolism > Metabolism of cofactors and vitamins

Modules complete in this genome:
- Biotin biosynthesis, pimeloyl-ACP/CoA => biotin (M00123)
